Organism: Petrocella atlantisensis. Proteins placed by automatic annotation (unreviewed entries).

Sub-pathway: L-serine from 3-phospho-D-glycerate
Step 1 of 3: phosphoglycerate dehydrogenase (EC 1.1.1.95); 2-oxoglutarate reductase (EC 1.1.1.399). Genes: PATL70BA_3155 (A0A3P7S2L3)
  (2R)-3-phosphoglycerate + NAD(+) = 3-phosphooxypyruvate + NADH + H(+) [RHEA:12641]
  (R)-2-hydroxyglutarate + NAD(+) = 2-oxoglutarate + NADH + H(+) [RHEA:49612]
Step 2 of 3: phosphoserine transaminase (EC 2.6.1.52). Genes: serC (PATL70BA_3154, A0A3P7P1T5)
  O-phospho-L-serine + 2-oxoglutarate = 3-phosphooxypyruvate + L-glutamate [RHEA:14329]
  4-(phosphooxy)-L-threonine + 2-oxoglutarate = (R)-3-hydroxy-2-oxo-4-phosphooxybutanoate + L-glutamate [RHEA:16573]

Pathway: L-serine biosynthesis (amino-acid biosynthesis) in Petrocella atlantisensis.
